Organism: Candidatus Kinetoplastibacterium desouzaii TCC079E, genome GCF_000340795.1 (Betaproteobacteria); 6 of 18 orthologous groups of one pathway present.

- Fba, Fructose bisphosphate aldolase, class II (COG0191; EC 4.1.2.13): CDSE_RS00665 (WP_015396096.1, 350 aa)
  beta-D-fructose 1,6-bisphosphate = D-glyceraldehyde 3-phosphate + dihydroxyacetone phosphate
- TpiA, Triosephosphate isomerase (COG0149; EC 5.3.1.1): CDSE_RS02650 (WP_015396466.1, 249 aa)
  D-glyceraldehyde 3-phosphate = dihydroxyacetone phosphate
- GapA, Glyceraldehyde-3-phosphate dehydrogenase (COG0057; EC 1.2.1.12): CDSE_RS00650 (WP_015396093.1, 336 aa)
  D-glyceraldehyde 3-phosphate + phosphate + NAD(+) = (2R)-3-phospho-glyceroyl phosphate + NADH + H(+)
- Pgk, 3-phosphoglycerate kinase (COG0126; EC 2.7.2.3): CDSE_RS00655 (WP_015396094.1, 398 aa)
  (2R)-3-phosphoglycerate + ATP = (2R)-3-phospho-glyceroyl phosphate + ADP
- GpmA, Phosphoglycerate mutase, BPG-dependent (COG0588; EC 5.4.2.11): CDSE_RS03335 (WP_015396595.1, 247 aa)
  (2R)-2-phosphoglycerate = (2R)-3-phosphoglycerate
- Eno, Enolase (COG0148; EC 4.2.1.11): CDSE_RS02335 (WP_015396404.1, 428 aa)
  (2R)-2-phosphoglycerate = phosphoenolpyruvate + H2O
Not found in this genome: Glk (COG0837), Hxk (COG5026), Pgi (COG0166), OxdD (COG2140), PfkA (COG0205), RbsK (COG0524), Pfk2 (COG4809), Fba1 (COG3588), FbaB (COG1830), GpmI (COG0696), ApgM (COG3635), PykF (COG0469)

Pathway or system: Glycolysis.
